Pathway: Glycine, serine and threonine metabolism - Bifidobacterium canis SY61
KEGG pathway bfca00260
Organism: Bifidobacterium canis SY61
The steps and any description are KEGG's general ones. This genome's genes are matched to them by orthology.
Only part of this genome's gene assignments is listed here.
Class: Metabolism > Amino acid metabolism

Reactions
* L-Serine => Pyruvate. L-Serine <=> Pyruvate + Ammonia (R00220, EC 4.3.1.19). Catalysed by threonine dehydratase: ilvA (BCSY61_09640).
* L-Threonine => 2-Oxobutanoate. L-Threonine <=> 2-Oxobutanoate + Ammonia (R00996, EC 4.3.1.19). Catalysed by threonine dehydratase: ilvA.
